A KEGG organism pathway
Organism: Candidatus Rhabdochlamydia oedothoracis (Prokaryotes > Bacteria > Chlamydiota > Rhabdochlamydia)
Projected from a reference pathway through KEGG orthologs, so not all of it need apply to this organism.

Reactions
* L-Glutamate <=> Ammonia + 2-Oxoglutarate. L-Glutamate + NAD+ + H2O <=> 2-Oxoglutarate + Ammonia + NADH + H+ (R00243, EC 1.4.1.2). Catalysed by glutamate dehydrogenase: RHABOEDO_001457.
* L-Glutamine => D-Glucosamine 6-phosphate. L-Glutamine + D-Fructose 6-phosphate <=> L-Glutamate + D-Glucosamine 6-phosphate (R00768, EC 2.6.1.16). Catalysed by glutamine---fructose-6-phosphate transaminase (isomerizing): RHABOEDO_000950.
* L-Aspartate <=> L-Asparagine. ATP + L-Aspartate + L-Glutamine + H2O <=> AMP + Diphosphate + L-Asparagine + L-Glutamate (R00578, EC 6.3.5.4). Catalysed by asparagine synthase (glutamine-hydrolysing): RHABOEDO_000211.
* L-Aspartate => N6-(1,2-Dicarboxyethyl)-AMP. GTP + IMP + L-Aspartate <=> GDP + Orthophosphate + N6-(1,2-Dicarboxyethyl)-AMP (R01135, EC 6.3.4.4). Catalysed by adenylosuccinate synthase: RHABOEDO_000379.
* N6-(1,2-Dicarboxyethyl)-AMP => Fumarate. N6-(1,2-Dicarboxyethyl)-AMP <=> Fumarate + AMP (R01083, EC 4.3.2.2). Catalysed by adenylosuccinate lyase: RHABOEDO_000070.
* L-Aspartate => N-Carbamoyl-L-aspartate. Carbamoyl phosphate + L-Aspartate <=> Orthophosphate + N-Carbamoyl-L-aspartate (R01397, EC 2.1.3.2). Catalysed by aspartate carbamoyltransferase catalytic subunit: RHABOEDO_000352.

This pathway is Alanine, aspartate and glutamate metabolism - Candidatus Rhabdochlamydia oedothoracis.
KEGG pathway rhaw00250
Class: Metabolism > Amino acid metabolism
